Congenital Erythropoietic Porphyria (CEP) or Gunther Disease (SMP0120689, PW121945)

Organism: Rattus norvegicus
Category: Metabolite Pathway / Disease
Propagated by homology from SMP0000345

Description:
Congenital Erythropoietic Porphyria (CEP), also known as Gunther Disease, uroporphyrinogen III synthase defiency or UROS deficiency, is a rare autosomal recessive rare inborn error of metabolism (IEM). It is a disorder of the porphyrin metabolism pathway caused by a mutation in the UROS gene which encodes for uroporphyrinogen-III synthase. This enzyme catalyzes the dehydrogenation of hydroxymethylbilane into water and uroporphyrinogen III, which will undergo several more reactions to eventually form heme. This disorder is characterized by a large accumulation of porphyrins in the feces, urine and plasma, as well as in bones and teeth, potentially giving them a darkened or red appearance. Symptoms of this disorder include sensitivity to light, leading to potential skin damage as children, which can then lead to severe deformities. Red urine and teeth can also be seen in infancy. Treatment of CEP includes limiting or eliminating exposure to the sun, blood transfusions, and potentially bone marrow transplants or stem cell treatment. It is estimated that CEP affects less than 1 in 1,000,000 individuals.

Steps:
1. Glycine + Succinyl-CoA => 5-Aminolevulinic acid + Carbon dioxide; catalyst: 5-aminolevulinate synthase, nonspecific, mitochondrial (Alas1); EC 2.3.1.37; in Cytosol
2. 5-Aminolevulinic acid => Porphobilinogen + 2 Water; catalyst: Delta-aminolevulinic acid dehydratase (Alad); EC 4.2.1.24; in Cytosol
3. 4 Porphobilinogen + Water => 4 Ammonia + Hydroxymethylbilane; catalyst: Porphobilinogen deaminase (Hmbs); EC 2.5.1.61; in Cytosol
4. Hydroxymethylbilane => Uroporphyrinogen III + Water; catalyst: RCG47444, isoform CRA_a (Uros); EC 4.2.1.75; in Cytosol
5. Uroporphyrinogen III => 4 Carbon dioxide + Coproporphyrinogen III; catalyst: Uroporphyrinogen decarboxylase (Urod); EC 4.1.1.37; in Cytosol
6. Transport: Coproporphyrinogen III [Cytosol] => Coproporphyrinogen III [Mitochondrion]
7. Coproporphyrinogen III => Coproporphyrin III; in Cytosol
8. Uroporphyrinogen III => Uroporphyrin III; in Cytosol
9. Hydroxymethylbilane => Uroporphyrinogen I; in Cytosol
10. Uroporphyrinogen I => 4 Carbon dioxide + Coproporphyrinogen I; catalyst: Uroporphyrinogen decarboxylase (Urod); EC 4.1.1.37; in Cytosol
11. Coproporphyrinogen I => Coproporphyrin I; in Cytosol
12. Uroporphyrinogen I => Uroporphyrin I; in Cytosol
13. 2 Water + 4 Fe3+ => 4 Fe2+ + 4 Hydrogen + Oxygen; catalyst: Ferritin heavy chain (Fth1); EC 1.16.3.1; in Mitochondrion
14. Coproporphyrinogen III + 2 Hydrogen + Oxygen => 2 Carbon dioxide + 2 Water + Protoporphyrinogen IX; catalyst: Oxygen-dependent coproporphyrinogen-III oxidase, mitochondrial (Cpox); EC 1.3.3.3; in Mitochondrion
15. 3 Oxygen + Protoporphyrinogen IX => Protoporphyrin IX + 3 Hydrogen peroxide; catalyst: Protoporphyrinogen oxidase (Ppox); EC 1.3.3.4
16. Transport: Protoporphyrin IX [Mitochondrial Matrix] => Protoporphyrin IX [Mitochondrial Inner Membrane]
17. Fe2+ + Protoporphyrin IX => 2 Hydrogen + Heme; catalyst: Ferrochelatase (Fech); EC 4.99.1.1; in Mitochondrion
18. Transport: Heme [Mitochondrion] => Heme [Cytosol]
19. Farnesyl pyrophosphate + Heme => Heme O; catalyst: Protoheme IX farnesyltransferase, mitochondrial (Cox10); EC 2.5.1.-; in Cytosol
20. Heme O => Heme A; catalyst: COX15 cytochrome c oxidase assembly homolog (Cox15); in Mitochondrion
21. 3 Oxygen + 3 AH2 + Heme => 3 A + Fe2+ + Biliverdin + Carbon monoxide + 3 Water; catalyst: Heme oxygenase 1 (Hmox1); EC 1.14.99.3; in Cytosol
22. NAD + Biliverdin => NADH + Bilirubin; catalyst: Biliverdin reductase A (Blvra); EC 1.3.1.24; in Cytosol
23. Bilirubin + Uridine diphosphate glucuronic acid => Uridine 5'-diphosphate + Bilirubin diglucuronide; catalyst: UDP-glucuronosyltransferase 2B1 (Ugt2b1); EC 2.4.1.17; in Cytosol
24. Bilirubin diglucuronide + Water => Alcohol + Urobilinogen; catalyst: Beta-glucuronidase (Gusb); EC 3.2.1.31; in Cytosol

Linked pathways:
Glycine and Serine Metabolism (SMP0000004) via Glycine

Proteins:
COX15 cytochrome c oxidase assembly homolog (Cox15, D4A414); Heme oxygenase 1 (Hmox1, Q5BK87); Biliverdin reductase A (Blvra, P46844); UDP-glucuronosyltransferase 2B1 (Ugt2b1, P09875); Beta-glucuronidase (Gusb, P06760); Delta-aminolevulinic acid dehydratase (Alad, P06214); 5-aminolevulinate synthase, nonspecific, mitochondrial (Alas1, Q6P782); Uroporphyrinogen decarboxylase (Urod, P32362); Porphobilinogen deaminase (Hmbs, O08568); RCG47444, isoform CRA_a (Uros, Q5XIF2); Oxygen-dependent coproporphyrinogen-III oxidase, mitochondrial (Cpox, Q3B7D0); Protoporphyrinogen oxidase (Ppox, D3ZVN7); Ferritin heavy chain (Fth1, P19132); Ferrochelatase (Fech, D3ZBM3); Protoheme IX farnesyltransferase, mitochondrial (Cox10, F1LVF4)

Metabolites:
5-Aminolevulinic acid; A; AH2; Alcohol; Ammonia; Bilirubin; Bilirubin diglucuronide; Biliverdin; Carbon dioxide; Carbon monoxide; Coproporphyrin I; Coproporphyrin III; Coproporphyrinogen I; Coproporphyrinogen III; Farnesyl pyrophosphate; Fe2+; Fe3+; Glycine; Heme; Heme A; Heme O; Hydrogen; Hydrogen peroxide; Hydroxymethylbilane; NAD; NADH; Oxygen; Porphobilinogen; Protoporphyrin IX; Protoporphyrinogen IX; Succinyl-CoA; Uridine 5'-diphosphate; Uridine diphosphate glucuronic acid; Urobilinogen; Uroporphyrin I; Uroporphyrin III; Uroporphyrinogen I; Uroporphyrinogen III; Water

References:
PMID 24027798, PMID 16314073, PMID 3658690